Organism: Pandoraea terrae. Proteins placed by automatic annotation (unreviewed entries).

Member: dTDP-4-dehydrorhamnose 3,5-epimerase (EC 5.1.3.13). Genes: PTE30175_00980 (A0A5E4SU54)
  dTDP-4-dehydro-6-deoxy-alpha-D-glucose = dTDP-4-dehydro-beta-L-rhamnose [RHEA:16969]
Member: dTDP-4-dehydrorhamnose reductase (EC 1.1.1.133). Genes: PTE30175_01874 (A0A5E4UBG5), PTE30175_04243 (A0A5E4Y7T1)
  dTDP-beta-L-rhamnose + NADP(+) = dTDP-4-dehydro-beta-L-rhamnose + NADPH + H(+) [RHEA:21796]

Pathway: dTDP-L-rhamnose biosynthesis (carbohydrate biosynthesis) in Pandoraea terrae.
